Pantothenate biosynthesis III

Organism: Triticum timopheevii subsp. timopheevii
Source: Plant Reactome R-TTI-1119568; GO: pantothenate biosynthetic process (GO:0015940)

Inferred computationally, by protein orthology, from the curated rice pathway; names of forms and residue numbers follow that pathway's proteins.

Part of: Cofactor biosyntheses

Steps:

Step 1. pantoyl lactone+beta-alanine->pantothenate
Equation: pantoyl lactone + b-Ala -> PanK
Takes place in: cytosol
Enzyme or catalyst: Homologues of pantoate--beta-alanine ligase (LOC_OS03G63490.1), pantoate-beta-alanine ligase activity (EC 6.3.2.1)
Where:
  pantoyl lactone = (R)-pantolactone
  b-Ala = beta-alanine zwitterion
  PanK = (R)-pantothenate
  Homologues of pantoate--beta-alanine ligase (LOC_OS03G63490.1) = any of Tritim_EIv0.3_1159960, Tritim_EIv0.3_0767870
Leads on, in another pathway, to: Pantothenate kinase (in Pantothenate and coenzyme A biosynthesis III)

Participating genes (2): Tritim_EIv0.3_0767870, Tritim_EIv0.3_1159960